Citrate cycle (TCA cycle) - Hahella chejuensis
KEGG pathway hch00020
Organism: Hahella chejuensis (Prokaryotes > Bacteria > other Gammaproteobacteria > Hahella)
Genes are placed on KEGG's reference pathway by orthology. The organism may not use every step.
Class: Metabolism > Carbohydrate metabolism

The citrate cycle (TCA cycle, Krebs cycle) is an important aerobic pathway for the final steps of the oxidation of carbohydrates and fatty acids. The cycle starts with acetyl-CoA, the activated form of acetate, derived from glycolysis and pyruvate oxidation for carbohydrates and from beta oxidation of fatty acids. The two-carbon acetyl group in acetyl-CoA is transferred to the four-carbon compound of oxaloacetate to form the six-carbon compound of citrate. In a series of reactions two carbons in citrate are oxidized to CO2 and the reaction pathway supplies NADH for use in the oxidative phosphorylation and other metabolic processes. The pathway also supplies important precursor metabolites including 2-oxoglutarate. At the end of the cycle the remaining four-carbon part is transformed back to oxaloacetate. According to the genome sequence data, many organisms seem to lack genes for the full cycle, but contain genes for specific segments.

## Citrate cycle (TCA cycle, Krebs cycle) (module M00009, complete in this genome)
1) Acetyl-CoA + Oxaloacetate <=> Citrate. Citrate + CoA <=> Acetyl-CoA + H2O + Oxaloacetate (R00351, EC 2.3.3.1, 2.3.3.5). Catalysed by citrate synthase: HCH_02563, HCH_02564, gltA (HCH_04750); 2-methylcitrate synthase: HCH_02711.
2) Citrate <=> Isocitrate. Citrate <=> cis-Aconitate + H2O (R01325, EC 4.2.1.3). Catalysed by aconitate hydratase: acnA (HCH_06874); aconitate hydratase 2 / 2-methylisocitrate dehydratase: acnB (HCH_02149). Then: Isocitrate <=> cis-Aconitate + H2O (R01900, EC 4.2.1.3). Catalysed by aconitate hydratase: acnA; aconitate hydratase 2 / 2-methylisocitrate dehydratase: acnB. Alternatively: Citrate <=> Isocitrate (R01324, EC 4.2.1.3). Catalysed by aconitate hydratase: acnA; aconitate hydratase 2 / 2-methylisocitrate dehydratase: acnB.
3) Isocitrate => 2-Oxoglutarate. Isocitrate + NADP+ <=> Oxalosuccinate + NADPH + H+ (R01899, EC 1.1.1.42). Catalysed by isocitrate dehydrogenase: icd (HCH_02336), HCH_03212. Then: Oxalosuccinate <=> 2-Oxoglutarate + CO2 (R00268, EC 1.1.1.42). Catalysed by isocitrate dehydrogenase: icd, HCH_03212. Alternatively: Isocitrate + NADP+ <=> 2-Oxoglutarate + CO2 + NADPH + H+ (R00267, EC 1.1.1.42). Catalysed by isocitrate dehydrogenase: icd, HCH_03212.
4) 2-Oxoglutarate + Enzyme N6-(lipoyl)lysine => [Dihydrolipoyllysine-residue succinyltransferase] S-succinyldihydrolipoyllysine. 2-Oxoglutarate + Thiamin diphosphate <=> 3-Carboxy-1-hydroxypropyl-ThPP + CO2 (R00621, EC 1.2.4.2). Catalysed by 2-oxoglutarate dehydrogenase E1 component: sucA (HCH_04745). Then: 3-Carboxy-1-hydroxypropyl-ThPP + Enzyme N6-(lipoyl)lysine <=> [Dihydrolipoyllysine-residue succinyltransferase] S-succinyldihydrolipoyllysine + Thiamin diphosphate (R03316, EC 1.2.4.2). Catalysed by 2-oxoglutarate dehydrogenase E1 component: sucA. Alternatively: 2-Oxoglutarate + Enzyme N6-(lipoyl)lysine <=> [Dihydrolipoyllysine-residue succinyltransferase] S-succinyldihydrolipoyllysine + CO2 (R01700, EC 1.2.4.2). Catalysed by 2-oxoglutarate dehydrogenase E1 component: sucA.
5) [Dihydrolipoyllysine-residue succinyltransferase] S-succinyldihydrolipoyllysine <=> Succinyl-CoA + Enzyme N6-(dihydrolipoyl)lysine. Succinyl-CoA + Enzyme N6-(dihydrolipoyl)lysine <=> CoA + [Dihydrolipoyllysine-residue succinyltransferase] S-succinyldihydrolipoyllysine (R02570, EC 2.3.1.61). Catalysed by 2-oxoglutarate dehydrogenase E2 component (dihydrolipoamide succinyltransferase): sucB2 (HCH_04744).
6) Enzyme N6-(dihydrolipoyl)lysine <=> Enzyme N6-(lipoyl)lysine. Enzyme N6-(dihydrolipoyl)lysine + NAD+ <=> Enzyme N6-(lipoyl)lysine + NADH + H+ (R07618, EC 1.8.1.4). Catalysed by dihydrolipoyl dehydrogenase: HCH_00152, lpdA1 (HCH_00873), lpdA2 (HCH_04743).
7) Succinyl-CoA <=> Succinate. ATP + Succinate + CoA <=> ADP + Orthophosphate + Succinyl-CoA (R00405, EC 6.2.1.5). Catalysed by succinyl-CoA synthetase alpha subunit: sucD (HCH_04740); succinyl-CoA synthetase beta subunit: sucC (HCH_04741).
8) Succinate <=> Fumarate. Quinone + Succinate <=> Hydroquinone + Fumarate (R02164, EC 1.3.5.1). Catalysed by succinate dehydrogenase flavoprotein subunit: sdhA (HCH_04747); succinate dehydrogenase iron-sulfur subunit: sdhB (HCH_04746); succinate dehydrogenase cytochrome b subunit: sdhC (HCH_04749); succinate dehydrogenase membrane anchor subunit: sdhD (HCH_04748).
9) Fumarate <=> (S)-Malate. (S)-Malate <=> Fumarate + H2O (R01082, EC 4.2.1.2). Catalysed by fumarate hydratase, class I: HCH_04987; fumarate hydratase, class II: fumC (HCH_00016).
10) (S)-Malate => Oxaloacetate. (S)-Malate + NAD+ <=> Oxaloacetate + NADH + H+ (R00342, EC 1.1.1.37). Catalysed by malate dehydrogenase: mdh (HCH_01978). Alternatively: (S)-Malate + Quinone <=> Oxaloacetate + Hydroquinone (R00361, EC 1.1.5.4). Catalysed by malate dehydrogenase (quinone): mqo (HCH_04006).

## Pyruvate oxidation, pyruvate => acetyl-CoA (module M00307, complete in this genome)
1) Pyruvate + Thiamin diphosphate => 2-(alpha-Hydroxyethyl)thiamine diphosphate. Pyruvate + Thiamin diphosphate <=> 2-(alpha-Hydroxyethyl)thiamine diphosphate + CO2 (R00014, EC 1.2.4.1). Catalysed by pyruvate dehydrogenase E1 component: aceE (HCH_01272).
2) 2-(alpha-Hydroxyethyl)thiamine diphosphate + Enzyme N6-(lipoyl)lysine <=> [Dihydrolipoyllysine-residue acetyltransferase] S-acetyldihydrolipoyllysine + Thiamin diphosphate (R03270, EC 1.2.4.1). Catalysed by pyruvate dehydrogenase E1 component: aceE.
3) [Dihydrolipoyllysine-residue acetyltransferase] S-acetyldihydrolipoyllysine <=> Acetyl-CoA + Enzyme N6-(dihydrolipoyl)lysine. Acetyl-CoA + Enzyme N6-(dihydrolipoyl)lysine <=> CoA + [Dihydrolipoyllysine-residue acetyltransferase] S-acetyldihydrolipoyllysine (R02569, EC 2.3.1.12). Catalysed by pyruvate dehydrogenase E2 component (dihydrolipoyllysine-residue acetyltransferase): aceF (HCH_01273).
Alternative to steps 1-3: Pyruvate => Acetyl-CoA. Pyruvate + CoA + NAD+ <=> Acetyl-CoA + CO2 + NADH + H+ (R00209, EC 1.2.1.104). Catalysed by pyruvate dehydrogenase E1 component: aceE; dihydrolipoyl dehydrogenase: HCH_00152, lpdA1, lpdA2; pyruvate dehydrogenase E2 component (dihydrolipoyllysine-residue acetyltransferase): aceF.
4) Enzyme N6-(dihydrolipoyl)lysine <=> Enzyme N6-(lipoyl)lysine. Reaction R07618 (HCH_00152, lpdA1, lpdA2), as in step 6 of module M00009.

## Further reactions
Oxaloacetate => Phosphoenolpyruvate. ATP + Oxaloacetate <=> ADP + Phosphoenolpyruvate + CO2 (R00341, EC 4.1.1.49). Catalysed by phosphoenolpyruvate carboxykinase (ATP): pckA (HCH_00561).
Pyruvate => Oxaloacetate. ATP + Pyruvate + HCO3- <=> ADP + Orthophosphate + Oxaloacetate (R00344, EC 6.4.1.1). Catalysed by pyruvate carboxylase subunit A: accC2 (HCH_06705); pyruvate carboxylase subunit B: oadA2 (HCH_06704).

## Compounds on the reference map, across all species
Pyruvate; Acetyl-CoA; 2-Oxoglutarate; Oxaloacetate; Succinate; Thiamin diphosphate; Phosphoenolpyruvate; Succinyl-CoA; Fumarate; (S)-Malate; Citrate; Isocitrate; cis-Aconitate; 2-(alpha-Hydroxyethyl)thiamine diphosphate; Oxalosuccinate; 3-Carboxy-1-hydroxypropyl-ThPP; Enzyme N6-(lipoyl)lysine; Enzyme N6-(dihydrolipoyl)lysine; [Dihydrolipoyllysine-residue succinyltransferase] S-succinyldihydrolipoyllysine; [Dihydrolipoyllysine-residue acetyltransferase] S-acetyldihydrolipoyllysine

## Modules complete in this genome
Citrate cycle, first carbon oxidation, oxaloacetate => 2-oxoglutarate (M00010)
Citrate cycle, second carbon oxidation, 2-oxoglutarate => oxaloacetate (M00011)
Gluconeogenesis, oxaloacetate => fructose-6P (M00003)
Citrate cycle (TCA cycle, Krebs cycle) (M00009)
Pyruvate oxidation, pyruvate => acetyl-CoA (M00307)
Methylcitrate cycle (M00982)

## Related pathways
Glycolysis / Gluconeogenesis; Ascorbate and aldarate metabolism; Fatty acid biosynthesis; Fatty acid degradation; Oxidative phosphorylation; Arginine biosynthesis; Alanine, aspartate and glutamate metabolism; Valine, leucine and isoleucine degradation; Tyrosine metabolism; D-Amino acid metabolism; Glyoxylate and dicarboxylate metabolism
